Organism: Ceratophyllum demersum
Source: MapMan bin assignment (PLAZA 5.0)

Genes assigned to this bin (2):
- CDE02G2512
- CDE06G0797

MapMan bin: Coenzyme metabolism > tetrahydrofolate metabolism > dihydrofolate reductase
Identifier: 7.5.5
Parent bin: Coenzyme metabolism > tetrahydrofolate metabolism
